A KEGG organism pathway
Organism: Phocoena sinus (vaquita) (Eukaryotes > Animals > Mammals > Artiodactyla)
Genes are placed on KEGG's reference pathway by orthology. The organism may not use every step.

[Reactions]
Riboflavin => FMN. ATP + Riboflavin <=> ADP + FMN (R00549, EC 2.7.1.26). Catalysed by riboflavin kinase: 116747430, RFK (116756028).
FMN => FAD. ATP + FMN <=> Diphosphate + FAD (R00161, EC 2.7.7.2). Catalysed by FAD synthetase: FLAD1 (116751931).
FMN => Riboflavin. FMN + H2O <=> Riboflavin + Orthophosphate (R00548, EC 3.1.3.2). Catalysed by tartrate-resistant acid phosphatase type 5: ACP5 (116752078); low molecular weight phosphotyrosine protein phosphatase: 116751968, ACP1 (116764667); lysosomal acid phosphatase: ACP2 (116757740).
Riboflavin => Reduced riboflavin. Reduced riboflavin + NADP+ <=> Riboflavin + NADPH + H+ (R05707, EC 1.5.1.30). Catalysed by biliverdin reductase / flavin reductase: BLVRB (116743687).
FAD => FMN. FAD + H2O <=> AMP + FMN (R00160, EC 3.6.1.9). Catalysed by ectonucleotide pyrophosphatase/phosphodiesterase family member 1/3: ENPP3 (116763516), ENPP1 (116763651).
FAD => FADH2. FAD + NADPH + H+ <=> FADH2 + NADP+ (R09520, EC 1.5.1.30). Catalysed by biliverdin reductase / flavin reductase: BLVRB.

Name of this pathway: Riboflavin metabolism - Phocoena sinus (vaquita)
KEGG pathway psiu00740
Class: Metabolism > Metabolism of cofactors and vitamins
